# Znf639
Organism: Mus musculus (translated from human by orthology)
Evidence: text mining, prediction, high-throughput screens or automatic expansion of pathway diagrams; not curated as such by hand
Identifier: Q99KZ6
Protein name: Zinc finger protein 639

Text-mined or predicted regulation:
- Transcription factors without a cited paper, each regulates transcription of Znf639: Ctcf [ENCODE-proximal, PAZAR, DoRothEA confidence D]; E2f4, Egr1, Mitf, Stat1, Tfap2c [PAZAR, DoRothEA confidence D]; Zfx [ReMap, DoRothEA confidence D]